A KEGG organism pathway
Organism: Chitinibacter bivalviorum (Prokaryotes > Bacteria > Betaproteobacteria > Chitinibacter)
Derived from the reference map by orthology, which does not show that the pathway is active here.

Reactions:
- Succinate + Quinone => Fumarate + Hydroquinone. Quinone + Succinate <=> Hydroquinone + Fumarate (R02164, EC 1.3.5.1). Catalysed by succinate dehydrogenase flavoprotein subunit: sdhA (HQ393_02975); succinate dehydrogenase iron-sulfur subunit: HQ393_02980; succinate dehydrogenase cytochrome b subunit: sdhC (HQ393_02965); succinate dehydrogenase membrane anchor subunit: sdhD (HQ393_02970).
- Ubiquinone + NADH + H+ => Ubiquinol + NAD+. Ubiquinone + NADH + H+ + 4 H+ <=> Ubiquinol + NAD+ + 4 H+ (R11945, EC 7.1.1.2). Catalysed by NADH-quinone oxidoreductase subunit A: ndhC (HQ393_08915); NADH-quinone oxidoreductase subunit B: HQ393_08910; NADH-quinone oxidoreductase subunit C: HQ393_08905; NADH-quinone oxidoreductase subunit D: HQ393_08900; NADH-quinone oxidoreductase subunit E: nuoE (HQ393_08895); NADH-quinone oxidoreductase subunit F: nuoF (HQ393_08890); NADH-quinone oxidoreductase subunit G: HQ393_08885; NADH-quinone oxidoreductase subunit H: nuoH (HQ393_08880); NADH-quinone oxidoreductase subunit I: nuoI (HQ393_08875); NADH-quinone oxidoreductase subunit J: HQ393_08870; NADH-quinone oxidoreductase subunit K: nuoK (HQ393_08865); NADH-quinone oxidoreductase subunit L: nuoL (HQ393_08860); NADH-quinone oxidoreductase subunit M: HQ393_08855; NADH-quinone oxidoreductase subunit N: nuoN (HQ393_08850).

Other genes on the map:
- HQ393_11190: NAD(P)/FAD-dependent oxidoreductase [K03885; EC 1.6.5.9]
- petA (HQ393_01535): ubiquinol-cytochrome c reductase iron-sulfur subunit [K00411; EC 7.1.1.8]
- HQ393_01530: cytochrome bc complex cytochrome b subunit [K00412]
- HQ393_01525: cytochrome c1 [K00413]
- HQ393_14045: protoheme IX farnesyltransferase [K02257; EC 2.5.1.141]
- HQ393_14020: cytochrome c oxidase subunit 3 [K02276; EC 7.1.1.9]
- ctaD (HQ393_14005): cytochrome c oxidase subunit I [K02274; EC 7.1.1.9]
- coxB (HQ393_14000): cytochrome c oxidase subunit II [K02275; EC 7.1.1.9]
- HQ393_14010: cytochrome c oxidase assembly protein [K02258]
- HQ393_14040: COX15/CtaA family protein [K02259; EC 1.17.99.9]
- ccoN (HQ393_06030): cytochrome-c oxidase, cbb3-type subunit I [K00404; EC 7.1.1.9]
- ccoO (HQ393_06035): cytochrome-c oxidase, cbb3-type subunit II [K00405]
- HQ393_06040: cbb3-type cytochrome c oxidase subunit 3 [K00407]
- ccoP (HQ393_06045): cytochrome-c oxidase, cbb3-type subunit III [K00406]
- HQ393_03755: cytochrome ubiquinol oxidase subunit I [K00425; EC 7.1.1.7]
- HQ393_03750: cytochrome d ubiquinol oxidase subunit II [K00426; EC 7.1.1.7]
- HQ393_09480: c-type cytochrome [K08738]
- HQ393_13055: c-type cytochrome [K08738]
- HQ393_14390: F0F1 ATP synthase subunit alpha [K02111; EC 7.1.2.2, 7.2.2.1]
- atpD (HQ393_14400): F0F1 ATP synthase subunit beta [K02112; EC 7.1.2.2, 7.2.2.1]
- atpG (HQ393_14395): F0F1 ATP synthase subunit gamma [K02115]
- HQ393_14385: F0F1 ATP synthase subunit delta [K02113]
- HQ393_14405: F0F1 ATP synthase subunit epsilon [K02114]
- atpB (HQ393_14370): F0F1 ATP synthase subunit A [K02108]
- HQ393_14380: F0F1 ATP synthase subunit B [K02109]
- atpE (HQ393_14375): F0F1 ATP synthase subunit C [K02110]
- HQ393_12315: hypothetical protein [K02107]
- ppa (HQ393_08410): inorganic diphosphatase [K01507; EC 3.6.1.1]
- ppk1 (HQ393_13805): polyphosphate kinase 1 [K00937; EC 2.7.4.1]
- ppk2 (HQ393_14640): polyphosphate kinase 2 [K22468; EC 2.7.4.34]

Name of this pathway: Oxidative phosphorylation - Chitinibacter bivalviorum
KEGG pathway chiz00190
Class: Metabolism > Energy metabolism

Modules complete in this genome:
- Cytochrome c oxidase, cbb3-type (M00156)
- NADH:quinone oxidoreductase, prokaryotes (M00144)
- Succinate dehydrogenase, prokaryotes (M00149)
- Cytochrome bc1 complex respiratory unit (M00151)
- Cytochrome c oxidase, prokaryotes (M00155)
- F-type ATPase, prokaryotes and chloroplasts (M00157)
